EMBL GEMs Saccharospirillum impatiens DSM 12546: Citric Acid Cycle
Organism: Saccharospirillum impatiens DSM 12546
13 reactions and 19 genes.
The model file names no subsystems; reactions are grouped by the subsystem or pathway that their identifiers have in BiGG, VMH, KEGG or MetaCyc, so a group may be only a fragment of its pathway.

1. Oxoglutarate dehydrogenase (dihydrolipoamide S-succinyltransferase) (AKGDb), EC 2.3.1.61
   CoA + S Succinyldihydrolipoamide -> Succinyl-CoA + Dihydrolipoamide  (cytosol)
   Genes: WP_028669782.1 or WP_028670650.1

2. Succinyl-CoA synthetase (ADP-forming) (SUCOAS), EC 6.2.1.5
   ATP + CoA + Succinate <-> ADP + Phosphate + Succinyl-CoA  (cytosol)
   Genes: WP_028669779.1 and WP_028669780.1

3. Fumarase (FUM), EC 4.2.1.2
   Fumarate + H2O <-> L-Malate  (cytosol)
   Genes: WP_028671566.1 or WP_037337165.1

4. Malate dehydrogenase (MDH), EC 1.1.1.37
   L-Malate + NAD+ <-> H+ + NADH + Oxaloacetate  (cytosol)
   Genes: WP_051208379.1

5. Citrate synthase (CS), EC 2.3.3.3
   Acetyl-CoA + H2O + Oxaloacetate -> Citrate + CoA + H+  (cytosol)
   Genes: WP_028669684.1 or WP_028669788.1

6. Aconitase (ACONT), EC 4.2.1.3
   Citrate <-> Isocitrate  (cytosol)
   Genes: WP_028670494.1 or WP_028671432.1

7. Aconitase (half-reaction B, Isocitrate hydro-lyase) (ACONTb), EC 4.2.1.3
   Cis-Aconitate + H2O <-> Isocitrate  (cytosol)
   Genes: WP_028670494.1 or WP_028671432.1

8. Isocitrate dehydrogenase (NADP) (ICDHyr), EC 1.1.1.42
   Isocitrate + NADP+ <-> 2-Oxoglutarate + CO2 + NADPH  (cytosol)
   Genes: WP_028669767.1

9. 2-Oxogluterate dehydrogenase (AKGDH), EC 2.3.1.61
   2-Oxoglutarate + CoA + NAD+ -> CO2 + NADH + Succinyl-CoA  (cytosol)
   Genes: WP_028669781.1 and WP_028669782.1 and WP_028669783.1

10. Aconitase (half-reaction A, Citrate hydro-lyase) (ACONTa), EC 4.2.1.3
   Citrate <-> Cis-Aconitate + H2O  (cytosol)
   Genes: WP_028670494.1 or WP_028671432.1

11. Malate dehydrogenase (ubiquinone 8 as acceptor) (MDH2)
   L-Malate + Ubiquinone-8 -> Oxaloacetate + Ubiquinol-8  (cytosol)
   Genes: WP_028671497.1

12. Malate dehydrogenase (menaquinone 8 as acceptor) (MDH3)
   L-Malate + Menaquinone 8 -> Menaquinol 8 + Oxaloacetate  (cytosol)
   Genes: WP_028671497.1

13. Succinate dehydrogenase (SUCD1), EC 1.3.5.1
   FADH2 + Fumarate -> FAD + Succinate  (cytosol)
   Genes: WP_028669784.1 and WP_028669785.1 and WP_028669786.1 and WP_028669787.1

Genes: WP_028670494.1, WP_028671432.1, WP_028669782.1, WP_028670650.1, WP_028669781.1, WP_028669783.1, WP_028669684.1, WP_028669788.1, WP_028671566.1, WP_037337165.1, WP_028669767.1, WP_051208379.1, WP_028671497.1, WP_028669784.1, WP_028669785.1, WP_028669786.1, WP_028669787.1, WP_028669779.1, WP_028669780.1